# Neuroactive ligand signaling - Macadamia integrifolia (macadamia nut)
KEGG pathway ming04082
Organism: Macadamia integrifolia (macadamia nut) (Eukaryotes > Plants > Eudicots > Protea family)
Projected from a reference pathway through KEGG orthologs, so not all of it need apply to this organism.
Class: Environmental Information Processing > Signaling molecules and interaction

Interactions and regulation (reference wiring, genes placed by orthology):
4-Aminobutanoate is linked to 122057763 [SLC32A] group (122057763 [SLC32A], 122059608 [SLC32A], 122061847 [SLC32A], 122066412 [SLC32A], 122076079 [SLC32A], 122077264 [SLC32A], 122086074 [SLC32A]) (relation type not given).
Glycine is linked to 122057763 [SLC32A] group (relation type not given).

Genes:
122074015: guanine nucleotide-binding protein subunit beta [K04536]
122092822: guanine nucleotide-binding protein subunit beta-like [K04536]
122057763: amino acid transporter AVT1G-like [K15015]
122059608: amino acid transporter AVT1A isoform X1 [K15015]
122061847: amino acid transporter AVT1C-like [K15015]
122066412: amino acid transporter AVT1I-like [K15015]
122076079: amino acid transporter AVT1I-like [K15015]
122077264: amino acid transporter AVT1I-like [K15015]
122086074: amino acid transporter AVT1C-like isoform X1 [K15015]
